A KEGG organism pathway
Organism: Pseudomonas aeruginosa SCV20265 (Prokaryotes > Bacteria > other Gammaproteobacteria > Pseudomonas)
Derived from the reference map by orthology, which does not show that the pathway is active here.

[Reaction sequence 1]
1) UDP-glucose => UDP-glucuronate. UDP-glucose + H2O + 2 NAD+ <=> UDP-glucuronate + 2 NADH + 2 H+ (R00286, EC 1.1.1.22). Catalysed by UDPglucose 6-dehydrogenase: SCV20265_1503, SCV20265_3369.
2) UDP-glucuronate => UDP-L-Ara4O. UDP-glucuronate + NAD+ <=> UDP-L-Ara4O + CO2 + NADH + H+ (R07658, EC 1.1.1.305). Catalysed by UDP-4-amino-4-deoxy-L-arabinose formyltransferase / UDP-glucuronic acid dehydrogenase (UDP-4-keto-hexauronic acid decarboxylating): SCV20265_1508.
3) UDP-L-Ara4O => UDP-L-Ara4N. UDP-L-Ara4O + L-Glutamate <=> UDP-L-Ara4N + 2-Oxoglutarate (R07659, EC 2.6.1.87). Catalysed by UDP-4-amino-4-deoxy-L-arabinose-oxoglutarate aminotransferase: SCV20265_1510.
4) UDP-L-Ara4N => UDP-L-Ara4FN. 10-Formyltetrahydrofolate + UDP-L-Ara4N <=> Tetrahydrofolate + UDP-L-Ara4FN (R07660, EC 2.1.2.13). Catalysed by UDP-4-amino-4-deoxy-L-arabinose formyltransferase / UDP-glucuronic acid dehydrogenase (UDP-4-keto-hexauronic acid decarboxylating): SCV20265_1508.
5) UDP-L-Ara4FN => Undecaprenyl phosphate alpha-L-Ara4FN. UDP-L-Ara4FN + di-trans,poly-cis-Undecaprenyl phosphate <=> Undecaprenyl phosphate alpha-L-Ara4FN + UDP (R07661, EC 2.4.2.53). Catalysed by undecaprenyl-phosphate 4-deoxy-4-formamido-L-arabinose transferase: SCV20265_1509.
6) Undecaprenyl phosphate alpha-L-Ara4FN => Undecaprenyl phosphate alpha-L-Ara4N. Undecaprenyl phosphate alpha-L-Ara4FN + H2O <=> Undecaprenyl phosphate alpha-L-Ara4N + Formate (R07662, EC 3.5.1.-). Catalysed by undecaprenyl phosphate-alpha-L-ara4FN deformylase: SCV20265_1507.

[Reaction sequence 2]
1) Sedoheptulose 7-phosphate <=> D-glycero-beta-D-manno-Heptose 7-phosphate (R05645, EC 5.3.1.28). Catalysed by D-sedoheptulose 7-phosphate isomerase: SCV20265_5000.
2) D-glycero-beta-D-manno-Heptose 7-phosphate => D-glycero-beta-D-manno-Heptose 1,7-bisphosphate. ATP + D-glycero-beta-D-manno-Heptose 7-phosphate <=> ADP + D-glycero-beta-D-manno-Heptose 1,7-bisphosphate (R05646, EC 2.7.1.167). Catalysed by D-beta-D-heptose 7-phosphate kinase / D-beta-D-heptose 1-phosphate adenosyltransferase: SCV20265_5663.
3) D-glycero-beta-D-manno-Heptose 1,7-bisphosphate => D-glycero-beta-D-manno-Heptose 1-phosphate. D-glycero-beta-D-manno-Heptose 1,7-bisphosphate + H2O <=> D-glycero-beta-D-manno-Heptose 1-phosphate + Orthophosphate (R05647, EC 3.1.3.82). Catalysed by D-glycero-D-manno-heptose 1,7-bisphosphate phosphatase: SCV20265_0006.
4) D-glycero-beta-D-manno-Heptose 1-phosphate => ADP-D-glycero-beta-D-manno-heptose. ATP + D-glycero-beta-D-manno-Heptose 1-phosphate <=> Diphosphate + ADP-D-glycero-beta-D-manno-heptose (R05644, EC 2.7.7.70). Catalysed by D-beta-D-heptose 7-phosphate kinase / D-beta-D-heptose 1-phosphate adenosyltransferase: SCV20265_5663.
5) ADP-D-glycero-beta-D-manno-heptose <=> ADP-L-glycero-beta-D-manno-heptose (R05176, EC 5.1.3.20). Catalysed by ADP-L-glycero-D-manno-heptose 6-epimerase: SCV20265_1711.

[Reaction sequence 3]
1) D-Ribulose 5-phosphate <=> D-Arabinose 5-phosphate. D-Arabinose 5-phosphate <=> D-Ribulose 5-phosphate (R01530, EC 5.3.1.13). Catalysed by arabinose-5-phosphate isomerase: SCV20265_5084.
2) D-Arabinose 5-phosphate => 3-Deoxy-D-manno-octulosonate 8-phosphate. 3-Deoxy-D-manno-octulosonate 8-phosphate + Orthophosphate <=> Phosphoenolpyruvate + D-Arabinose 5-phosphate + H2O (R03254, EC 2.5.1.55). Catalysed by 2-dehydro-3-deoxyphosphooctonate aldolase (KDO 8-P synthase): SCV20265_1419.
3) 3-Deoxy-D-manno-octulosonate 8-phosphate => 3-Deoxy-D-manno-octulosonate. 3-Deoxy-D-manno-octulosonate 8-phosphate + H2O <=> 3-Deoxy-D-manno-octulosonate + Orthophosphate (R03350, EC 3.1.3.45). Catalysed by 3-deoxy-D-manno-octulosonate 8-phosphate phosphatase (KDO 8-P phosphatase): SCV20265_5085.
4) 3-Deoxy-D-manno-octulosonate => CMP-3-deoxy-D-manno-octulosonate. CTP + 3-Deoxy-D-manno-octulosonate <=> Diphosphate + CMP-3-deoxy-D-manno-octulosonate (R03351, EC 2.7.7.38). Catalysed by 3-deoxy-manno-octulosonate cytidylyltransferase (CMP-KDO synthetase): SCV20265_2070.

[Reaction sequence 4]
1) D-Glucose 1-phosphate => dTDP-glucose. dTTP + D-Glucose 1-phosphate <=> Diphosphate + dTDP-glucose (R02328, EC 2.7.7.24). Catalysed by glucose-1-phosphate thymidylyltransferase: SCV20265_5881.
2) dTDP-glucose => dTDP-4-oxo-6-deoxy-D-glucose. dTDP-glucose <=> dTDP-4-oxo-6-deoxy-D-glucose + H2O (R06513, EC 4.2.1.46). Catalysed by dTDP-glucose 4,6-dehydratase: SCV20265_5879.
3) dTDP-4-oxo-6-deoxy-D-glucose <=> dTDP-4-dehydro-beta-L-rhamnose (R06514, EC 5.1.3.13). Catalysed by dTDP-4-dehydrorhamnose 3,5-epimerase: SCV20265_5882.
4) dTDP-4-dehydro-beta-L-rhamnose => dTDP-L-rhamnose. dTDP-L-rhamnose + NADP+ <=> dTDP-4-dehydro-beta-L-rhamnose + NADPH + H+ (R02777, EC 1.1.1.133). Catalysed by dTDP-4-dehydrorhamnose reductase: SCV20265_0904, SCV20265_5880.

[Reaction sequence 5]
1) GDP-mannose => GDP-4-dehydro-6-deoxy-D-mannose. GDP-mannose <=> GDP-4-dehydro-6-deoxy-D-mannose + H2O (R00888, EC 4.2.1.47). Catalysed by GDPmannose 4,6-dehydratase: SCV20265_6186.
2) GDP-4-dehydro-6-deoxy-D-mannose => GDP-6-deoxy-D-mannose. GDP-6-deoxy-D-mannose + NAD+ <=> GDP-4-dehydro-6-deoxy-D-mannose + NADH + H+ (R03397, EC 1.1.1.281). Catalysed by GDP-4-dehydro-6-deoxy-D-mannose reductase: SCV20265_6187. Alternatively: GDP-6-deoxy-D-mannose + NADP+ <=> GDP-4-dehydro-6-deoxy-D-mannose + NADPH + H+ (R03399, EC 1.1.1.281). Catalysed by GDP-4-dehydro-6-deoxy-D-mannose reductase: SCV20265_6187.

[Reaction sequence 6 (genes listed for only part of it)]
1) Sedoheptulose 7-phosphate <=> D-glycero-alpha-D-manno-Heptose 7-phosphate (R09769, EC 5.3.1.28). Catalysed by D-sedoheptulose 7-phosphate isomerase: SCV20265_5000.
2) D-glycero-alpha-D-manno-Heptose 7-phosphate => D-glycero-alpha-D-manno-Heptose 1,7-bisphosphate. Reaction R09770. No gene is listed for this step.
3) D-glycero-alpha-D-manno-Heptose 1,7-bisphosphate => D-glycero-alpha-D-manno-Heptose 1-phosphate. D-glycero-alpha-D-manno-Heptose 1,7-bisphosphate + H2O <=> D-glycero-alpha-D-manno-Heptose 1-phosphate + Orthophosphate (R09771, EC 3.1.3.83). Catalysed by D-glycero-D-manno-heptose 1,7-bisphosphate phosphatase: SCV20265_0006.
4) D-glycero-alpha-D-manno-Heptose 1-phosphate => GDP-D-glycero-alpha-D-manno-heptose. Reaction R09772. No gene is listed for this step.

[Further reactions]
  UDP-N-acetyl-alpha-D-glucosamine => UDP-2-acetamido-4-dehydro-2,6-dideoxyglucose. UDP-N-acetyl-alpha-D-glucosamine <=> UDP-2-acetamido-4-dehydro-2,6-dideoxyglucose + H2O (R10266, EC 4.2.1.135). Catalysed by UDP-N-acetylglucosamine 4,6-dehydratase: SCV20265_1907.
  CDP-4-dehydro-6-deoxy-D-glucose => CDP-4-dehydro-3,6-dideoxy-D-glucose. CDP-4-dehydro-3,6-dideoxy-D-glucose + NAD+ + H2O <=> CDP-4-dehydro-6-deoxy-D-glucose + NADH + H+ (R03391, EC 1.17.1.1). Catalysed by CDP-4-dehydro-6-deoxyglucose reductase, E3: SCV20265_5958.
  CDP-4-dehydro-6-deoxy-D-glucose => CDP-4-dehydro-3,6-dideoxy-D-glucose. CDP-4-dehydro-3,6-dideoxy-D-glucose + NADP+ + H2O <=> CDP-4-dehydro-6-deoxy-D-glucose + NADPH + H+ (R03392, EC 1.17.1.1). Catalysed by CDP-4-dehydro-6-deoxyglucose reductase, E3: SCV20265_5958.
  GDP-4-amino-4,6-dideoxy-alpha-D-mannose => GDP-4-acetamido-4,6-dideoxy-alpha-D-mannose. Acetyl-CoA + GDP-4-amino-4,6-dideoxy-alpha-D-mannose <=> CoA + GDP-4-acetamido-4,6-dideoxy-alpha-D-mannose (R10514, EC 2.3.1.227). Catalysed by GDP-perosamine N-acetyltransferase: SCV20265_4282.
  D-Mannose 1-phosphate <=> GDP-mannose. GTP + D-Mannose 1-phosphate <=> Diphosphate + GDP-mannose (R00885, EC 2.7.7.13). Catalysed by mannose-1-phosphate guanylyltransferase / mannose-6-phosphate isomerase: SCV20265_1511, SCV20265_3095, SCV20265_6185.
  D-Glucose 1-phosphate <=> UDP-glucose. UTP + D-Glucose 1-phosphate <=> Diphosphate + UDP-glucose (R00289, EC 2.7.7.9). Catalysed by UTP--glucose-1-phosphate uridylyltransferase: SCV20265_3368.
  N-Acetyl-alpha-D-glucosamine 1-phosphate => UDP-N-acetyl-alpha-D-glucosamine. UTP + N-Acetyl-alpha-D-glucosamine 1-phosphate <=> Diphosphate + UDP-N-acetyl-alpha-D-glucosamine (R00416, EC 2.7.7.23). Catalysed by bifunctional UDP-N-acetylglucosamine pyrophosphorylase / glucosamine-1-phosphate N-acetyltransferase: SCV20265_6293.

[Compounds on the reference map, across all species]
UDP-glucose; UDP-N-acetyl-alpha-D-glucosamine; UDP-alpha-D-galactose; D-Fructose 6-phosphate; GDP-mannose; D-Glucose 1-phosphate; CMP-N-acetylneuraminate; UDP-glucuronate; UDP-N-acetyl-D-galactosamine; N-Acetylneuraminate; D-Mannose 6-phosphate; GDP-L-fucose; CDP-glucose; UDP-D-galacturonate; D-Mannose 1-phosphate; N-Acetyl-D-mannosamine; dTDP-4-dehydro-beta-L-rhamnose; dTDP-glucose; UDP-N-acetyl-D-mannosamine; CDP-4-dehydro-6-deoxy-D-glucose; GDP-4-dehydro-6-deoxy-D-mannose; CDP-abequose; UDP-L-iduronate; GDP-6-deoxy-D-talose; GDP-6-deoxy-D-mannose; dTDP-6-deoxy-beta-L-talose; dTDP-L-rhamnose; CDP-3,6-dideoxy-D-glucose; CDP-3,6-dideoxy-D-mannose; UDP-alpha-D-galactofuranose; dTDP-4-amino-4,6-dideoxy-D-glucose; CDP-4-dehydro-3,6-dideoxy-D-glucose; dTDP-4-amino-4,6-dideoxy-D-galactose; N-Acetyl-alpha-D-glucosamine 1-phosphate; UDP-N-acetyl-2-amino-2-deoxy-D-glucuronate; UDP-2-acetamido-4-dehydro-2,6-dideoxyglucose; UDP-2-acetamido-4-amino-2,4,6-trideoxy-alpha-D-glucose; dTDP-4-acetamido-4,6-dideoxy-D-glucose; UDP-N-acetyl-D-mannosaminouronate; dTDP-D-fucose; dTDP-4-oxo-6-deoxy-D-glucose; dTDP-3-oxo-6-deoxy-D-glucose; dTDP-3-amino-3,6-dideoxy-D-glucose; UDP-N-acetyl-D-galactosaminuronic acid; CDP-4-dehydro-3,6-dideoxy-D-glucose epimer; CDP-ascarylose; UDP-2,3-diacetamido-2,3-dideoxy-alpha-D-glucuronate; UDP-2,3-diacetamido-2,3-dideoxy-alpha-D-mannuronate; UDP-2-acetamido-2,6-dideoxy-beta-L-arabino-hexos-4-ulose; dTDP-3-amino-3,6-dideoxy-alpha-D-galactopyranose; dTDP-3-dehydro-6-deoxy-alpha-D-galactopyranose; UDP-4-amino-4,6-dideoxy-N-acetyl-beta-L-altrosamine; UDP-2,4-bis(acetamido)-2,4,6-trideoxy-beta-L-altropyranose; 2,4-Bis(acetamido)-2,4,6-trideoxy-beta-L-altropyranose; Pseudaminic acid; CMP-pseudaminic acid; dTDP-3-acetamido-3,6-dideoxy-alpha-D-galactopyranose; UDP-2-acetamido-3-amino-2,3-dideoxy-alpha-D-glucuronate; UDP-2-acetamido-2-deoxy-alpha-D-ribo-hex-3-uluronate; dTDP-4-acetamido-4,6-dideoxy-alpha-D-galactose; GDP-4-dehydro-3,6-dideoxy-alpha-D-mannose; GDP-beta-L-colitose; GDP-4-amino-4,6-dideoxy-alpha-D-mannose; GDP-4-acetamido-4,6-dideoxy-alpha-D-mannose; dTDP-alpha-D-fucofuranose; UDP-2-acetamido-2,6-dideoxy-beta-L-talose; UDP-2-acetamido-2,6-dideoxy-beta-L-lyxo-4-hexulose; UDP-N-acetyl-beta-L-fucosamine; UDP-2-acetamido-2-deoxy-alpha-D-galacturonamide; UDP-2,3-dideoxy-2-acetamido-3-acetamidino-alpha-D-mannuronic acid; UDP-2-acetamido-4-(D-alanylamino)-2,4,6-trideoxy-alpha-D-glucopyranose; UDP-2-acetamido-4-(D-alanylamino)-2,4,6-trideoxy-alpha-D-mannopyranose; 2-Acetamido-4-(D-alanylamino)-2,4,6-trideoxy-D-mannopyranose; 5-N-Acetyl-7-N-(D-alanyl)-legionaminic acid; CMP-5-N-acetyl-7-N-(D-alanyl)-legionaminic acid; UDP-2,4-diacetamido-2,4,6-trideoxy-beta-L-idose; UDP-2,4-diacetamido-2,4,6-trideoxy-beta-L-gulose; 2,4-Diacetamido-2,4,6-trideoxy-beta-L-gulose; 5,7-Diacetamido-3,5,7,9-tetradeoxy-L-glycero-D-galacto-non-2-ulosonic acid; CMP-5,7-diacetamido-3,5,7,9-tetradeoxy-L-glycero-D-galacto-non-2-ulosonic acid; dTDP-3-acetamido-3,6-dideoxy-alpha-D-glucose; UDP-2-acetamido-2,6-dideoxy-beta-L-mannose; UDP-2-acetamido-2,6-dideoxy-beta-L-glucose; UDP-2-acetamido-2,6-dideoxy-alpha-D-galactose; UDP-2-acetamido-2,6-dideoxy-alpha-D-glucose; UDP-2,6-dideoxy-2-acetamidino-beta-L-galactose; UDP-4-amino-4,6-dideoxy-N-acetyl-beta-L-idosamine; GDP-N-formyl-alpha-D-perosamine; UDP-2-acetamido-4-amino-2,4,6-trideoxy-D-galactose; UDP-2-acetamido-2-deoxy-L-altruronic acid

This pathway is O-Antigen nucleotide sugar biosynthesis - Pseudomonas aeruginosa SCV20265.
KEGG pathway paes00541
Class: Metabolism > Glycan biosynthesis and metabolism

The O-antigen is a repetitive glycan polymer with a repeat unit of two to six sugar residues, and comprises the outermost and immunogenic domain of the lipopolysaccharide (map00540). Most of the sugar residues are derived from nucleotide sugars and the genes for their biosynthesis seem to be well conserved among Gram-negative bacterial species. They include UDP-sugars synthesized from Glc-1P via UDP-Glc or from GlcNAc-1P via UDP-GlcNAc, GDP-sugars synthesized from Fru-6P via GDP-Man, and dTDP-sugars and CDP-sugars synthesized from Glc-1P via dTDP-Glc and CDP-Glc, respectively. CMP-sugars are also synthesized from UDP-GlcNAc. The O-antigen nucleotide sugar biosynthesis genes often form gene clusters with glycosyltransferase genes and other processing genes such as for translocation and polymerization.

[Modules complete in this genome]
  CMP-KDO biosynthesis, ribulose-5P => CMP-KDO (M00063)
  ADP-LDmanHep biosynthesis, sedoheptulose-7P => ADP-LDmanHep (M00064)
  Und-P-alpha-L-Ara4N biosynthesis, UDP-Glc => UDP-L-Ara4FN => Und-P-alpha-L-Ara4N (M00761)
  dTDP-L-Rha biosynthesis, Glc-1P => dTDP-L-Rha (M00793)
  GDP-D-Rha biosynthesis, GDP-Man => GDP-D-Rha (M01018)

[Related pathways]
  Amino sugar and nucleotide sugar metabolism
